A KEGG organism pathway
Organism: Intestinibacter bartlettii (Prokaryotes > Bacteria > Clostridia > Intestinibacter)
Projected from a reference pathway through KEGG orthologs, so not all of it need apply to this organism.
Only part of this genome's gene assignments is listed here.

Reaction sequence 1:
(1) Acetyl-[acyl-carrier protein] + Malonyl-[acyl-carrier protein] => Acetoacetyl-[acp]. Acetyl-[acyl-carrier protein] + Malonyl-[acyl-carrier protein] <=> Acetoacetyl-[acp] + CO2 + Acyl-carrier protein (R04355, EC 2.3.1.179). Catalysed by 3-oxoacyl-[acyl-carrier-protein] synthase II: fabF (NQ514_04780).
(2) Acetoacetyl-[acp] <=> (3R)-3-Hydroxybutanoyl-[acyl-carrier protein]. (3R)-3-Hydroxybutanoyl-[acyl-carrier protein] + NADP+ <=> Acetoacetyl-[acp] + NADPH + H+ (R04533, EC 1.1.1.100). Catalysed by 3-oxoacyl-[acyl-carrier protein] reductase: fabG (NQ514_04775), fabG (NQ514_07955).
(3) (3R)-3-Hydroxybutanoyl-[acyl-carrier protein] <=> But-2-enoyl-[acyl-carrier protein]. (3R)-3-Hydroxybutanoyl-[acyl-carrier protein] <=> But-2-enoyl-[acyl-carrier protein] + H2O (R04428, EC 4.2.1.59). Catalysed by 3-hydroxyacyl-[acyl-carrier-protein] dehydratase: fabZ (NQ514_04790).
(4) But-2-enoyl-[acyl-carrier protein] <=> Butyryl-[acp]. Butyryl-[acp] + NAD+ <=> But-2-enoyl-[acyl-carrier protein] + NADH + H+ (R04429, EC 1.3.1.9). Catalysed by enoyl-[acyl-carrier protein] reductase II: fabK (NQ514_04765).
(5) Butyryl-[acp] + Malonyl-[acyl-carrier protein] => 3-Oxohexanoyl-[acp]. Butyryl-[acp] + Malonyl-[acyl-carrier protein] <=> 3-Oxohexanoyl-[acp] + CO2 + Acyl-carrier protein (R04952, EC 2.3.1.179). Catalysed by 3-oxoacyl-[acyl-carrier-protein] synthase II: fabF.
(6) 3-Oxohexanoyl-[acp] <=> (3R)-3-Hydroxyhexanoyl-[acyl-carrier protein]. (3R)-3-Hydroxyhexanoyl-[acyl-carrier protein] + NADP+ <=> 3-Oxohexanoyl-[acp] + NADPH + H+ (R04953, EC 1.1.1.100). Catalysed by 3-oxoacyl-[acyl-carrier protein] reductase: fabG.
(7) (3R)-3-Hydroxyhexanoyl-[acyl-carrier protein] <=> trans-Hex-2-enoyl-[acp]. (3R)-3-Hydroxyhexanoyl-[acyl-carrier protein] <=> trans-Hex-2-enoyl-[acp] + H2O (R04954, EC 4.2.1.59). Catalysed by 3-hydroxyacyl-[acyl-carrier-protein] dehydratase: fabZ.
(8) trans-Hex-2-enoyl-[acp] <=> Hexanoyl-[acp]. Hexanoyl-[acp] + NAD+ <=> trans-Hex-2-enoyl-[acp] + NADH + H+ (R04955, EC 1.3.1.9). Catalysed by enoyl-[acyl-carrier protein] reductase II: fabK.
(9) Hexanoyl-[acp] + Malonyl-[acyl-carrier protein] => 3-Oxooctanoyl-[acp]. Hexanoyl-[acp] + Malonyl-[acyl-carrier protein] <=> 3-Oxooctanoyl-[acp] + CO2 + Acyl-carrier protein (R04957, EC 2.3.1.179). Catalysed by 3-oxoacyl-[acyl-carrier-protein] synthase II: fabF.
(10) 3-Oxooctanoyl-[acp] <=> (3R)-3-Hydroxyoctanoyl-[acyl-carrier protein]. (3R)-3-Hydroxyoctanoyl-[acyl-carrier protein] + NADP+ <=> 3-Oxooctanoyl-[acp] + NADPH + H+ (R04536, EC 1.1.1.100). Catalysed by 3-oxoacyl-[acyl-carrier protein] reductase: fabG.
(11) (3R)-3-Hydroxyoctanoyl-[acyl-carrier protein] <=> trans-Oct-2-enoyl-[acp]. (3R)-3-Hydroxyoctanoyl-[acyl-carrier protein] <=> trans-Oct-2-enoyl-[acp] + H2O (R04537, EC 4.2.1.59). Catalysed by 3-hydroxyacyl-[acyl-carrier-protein] dehydratase: fabZ.
(12) trans-Oct-2-enoyl-[acp] <=> Octanoyl-[acp]. Octanoyl-[acp] + NAD+ <=> trans-Oct-2-enoyl-[acp] + NADH + H+ (R04958, EC 1.3.1.9). Catalysed by enoyl-[acyl-carrier protein] reductase II: fabK.
(13) Octanoyl-[acp] + Malonyl-[acyl-carrier protein] => 3-Oxodecanoyl-[acp]. Octanoyl-[acp] + Malonyl-[acyl-carrier protein] <=> 3-Oxodecanoyl-[acp] + CO2 + Acyl-carrier protein (R04960, EC 2.3.1.179). Catalysed by 3-oxoacyl-[acyl-carrier-protein] synthase II: fabF.
(14) 3-Oxodecanoyl-[acp] <=> (3R)-3-Hydroxydecanoyl-[acyl-carrier protein]. (3R)-3-Hydroxydecanoyl-[acyl-carrier protein] + NADP+ <=> 3-Oxodecanoyl-[acp] + NADPH (R04534, EC 1.1.1.100). Catalysed by 3-oxoacyl-[acyl-carrier protein] reductase: fabG.
(15) (3R)-3-Hydroxydecanoyl-[acyl-carrier protein] <=> trans-Dec-2-enoyl-[acp]. (3R)-3-Hydroxydecanoyl-[acyl-carrier protein] <=> trans-Dec-2-enoyl-[acp] + H2O (R04535, EC 4.2.1.59). Catalysed by 3-hydroxyacyl-[acyl-carrier-protein] dehydratase: fabZ.
(16) trans-Dec-2-enoyl-[acp] <=> Decanoyl-[acp]. Decanoyl-[acp] + NAD+ <=> trans-Dec-2-enoyl-[acp] + NADH + H+ (R04961, EC 1.3.1.9). Catalysed by enoyl-[acyl-carrier protein] reductase II: fabK.
(17) Decanoyl-[acp] + Malonyl-[acyl-carrier protein] => 3-Oxododecanoyl-[acp]. Decanoyl-[acp] + Malonyl-[acyl-carrier protein] <=> 3-Oxododecanoyl-[acp] + CO2 + Acyl-carrier protein (R04963, EC 2.3.1.179). Catalysed by 3-oxoacyl-[acyl-carrier-protein] synthase II: fabF.
(18) 3-Oxododecanoyl-[acp] <=> (3R)-3-Hydroxydodecanoyl-[acyl-carrier protein]. (3R)-3-Hydroxydodecanoyl-[acyl-carrier protein] + NADP+ <=> 3-Oxododecanoyl-[acp] + NADPH + H+ (R04964, EC 1.1.1.100). Catalysed by 3-oxoacyl-[acyl-carrier protein] reductase: fabG.
(19) (3R)-3-Hydroxydodecanoyl-[acyl-carrier protein] <=> trans-Dodec-2-enoyl-[acp]. (3R)-3-Hydroxydodecanoyl-[acyl-carrier protein] <=> trans-Dodec-2-enoyl-[acp] + H2O (R04965, EC 4.2.1.59). Catalysed by 3-hydroxyacyl-[acyl-carrier-protein] dehydratase: fabZ.
(20) trans-Dodec-2-enoyl-[acp] <=> Dodecanoyl-[acyl-carrier protein]. Dodecanoyl-[acyl-carrier protein] + NAD+ <=> trans-Dodec-2-enoyl-[acp] + NADH + H+ (R04724, EC 1.3.1.9). Catalysed by enoyl-[acyl-carrier protein] reductase II: fabK.
(21) Dodecanoyl-[acyl-carrier protein] + Malonyl-[acyl-carrier protein] => 3-Oxotetradecanoyl-[acp]. Dodecanoyl-[acyl-carrier protein] + Malonyl-[acyl-carrier protein] <=> 3-Oxotetradecanoyl-[acp] + CO2 + Acyl-carrier protein (R04726, EC 2.3.1.179). Catalysed by 3-oxoacyl-[acyl-carrier-protein] synthase II: fabF.
(22) 3-Oxotetradecanoyl-[acp] <=> (3R)-3-Hydroxytetradecanoyl-[acyl-carrier protein]. (3R)-3-Hydroxytetradecanoyl-[acyl-carrier protein] + NADP+ <=> 3-Oxotetradecanoyl-[acp] + NADPH + H+ (R04566, EC 1.1.1.100). Catalysed by 3-oxoacyl-[acyl-carrier protein] reductase: fabG.
(23) (3R)-3-Hydroxytetradecanoyl-[acyl-carrier protein] <=> trans-Tetradec-2-enoyl-[acp]. (3R)-3-Hydroxytetradecanoyl-[acyl-carrier protein] <=> trans-Tetradec-2-enoyl-[acp] + H2O (R04568, EC 4.2.1.59). Catalysed by 3-hydroxyacyl-[acyl-carrier-protein] dehydratase: fabZ.
(24) trans-Tetradec-2-enoyl-[acp] <=> Tetradecanoyl-[acp]. Tetradecanoyl-[acp] + NAD+ <=> trans-Tetradec-2-enoyl-[acp] + NADH + H+ (R04966, EC 1.3.1.9). Catalysed by enoyl-[acyl-carrier protein] reductase II: fabK.
(25) Tetradecanoyl-[acp] + Malonyl-[acyl-carrier protein] => 3-Oxohexadecanoyl-[acp]. Tetradecanoyl-[acp] + Malonyl-[acyl-carrier protein] <=> 3-Oxohexadecanoyl-[acp] + CO2 + Acyl-carrier protein (R04968, EC 2.3.1.179). Catalysed by 3-oxoacyl-[acyl-carrier-protein] synthase II: fabF.
(26) 3-Oxohexadecanoyl-[acp] <=> (3R)-3-Hydroxypalmitoyl-[acyl-carrier protein]. (3R)-3-Hydroxypalmitoyl-[acyl-carrier protein] + NADP+ <=> 3-Oxohexadecanoyl-[acp] + NADPH + H+ (R04543, EC 1.1.1.100). Catalysed by 3-oxoacyl-[acyl-carrier protein] reductase: fabG.
(27) (3R)-3-Hydroxypalmitoyl-[acyl-carrier protein] <=> trans-Hexadec-2-enoyl-[acp]. (3R)-3-Hydroxypalmitoyl-[acyl-carrier protein] <=> trans-Hexadec-2-enoyl-[acp] + H2O (R04544, EC 4.2.1.59). Catalysed by 3-hydroxyacyl-[acyl-carrier-protein] dehydratase: fabZ.
(28) trans-Hexadec-2-enoyl-[acp] <=> Hexadecanoyl-[acp]. Hexadecanoyl-[acp] + NAD+ <=> trans-Hexadec-2-enoyl-[acp] + NADH + H+ (R04969, EC 1.3.1.9). Catalysed by enoyl-[acyl-carrier protein] reductase II: fabK.

Reaction sequence 2 (genes listed for only part of it):
(1) Acetyl-CoA <=> Malonyl-CoA. ATP + Acetyl-CoA + HCO3- <=> ADP + Orthophosphate + Malonyl-CoA (R00742, EC 6.4.1.2). Catalysed by acetyl-CoA carboxylase, biotin carboxylase subunit: NQ514_04795; acetyl-CoA carboxylase carboxyl transferase subunit alpha: NQ514_04805; acetyl-CoA carboxylase carboxyl transferase subunit beta: accD (NQ514_04800); acetyl-CoA carboxylase biotin carboxyl carrier protein: accB (NQ514_04785).
(2) Malonyl-CoA => Malonyl-[acyl-carrier protein]. Malonyl-CoA + Acyl-carrier protein <=> CoA + Malonyl-[acyl-carrier protein] (R01626, EC 2.3.1.39). Catalysed by [acyl-carrier-protein] S-malonyltransferase: fabD (NQ514_04770).
(3) From the substrate of step 1: Acetyl-CoA => Acetyl-[acyl-carrier protein]. Reaction R01624.
(4) Acetyl-[acyl-carrier protein] + Malonyl-[acyl-carrier protein] => Acetoacetyl-[acp]. Reaction R04355 (fabF), as in step 1 of reaction sequence 1.
- Alternative to steps 3-4: Acetyl-CoA + Malonyl-[acyl-carrier protein] => Acetoacetyl-[acp]. Acetyl-CoA + Malonyl-[acyl-carrier protein] <=> Acetoacetyl-[acp] + CoA + CO2 (R10707, EC 2.3.1.180). Catalysed by 3-oxoacyl-[acyl-carrier-protein] synthase III: NQ514_04755.

Further reactions:
- Acyl-[acyl-carrier protein] + Malonyl-[acyl-carrier protein] => 3-Oxoacyl-[acyl-carrier protein]. Acyl-[acyl-carrier protein] + Malonyl-[acyl-carrier protein] <=> 3-Oxoacyl-[acyl-carrier protein] + CO2 + Acyl-carrier protein (R02768, EC 2.3.1.179). Catalysed by 3-oxoacyl-[acyl-carrier-protein] synthase II: fabF.
- 3-Oxoacyl-[acyl-carrier protein] <=> (3R)-3-Hydroxyacyl-[acyl-carrier protein]. (3R)-3-Hydroxyacyl-[acyl-carrier protein] + NADP+ <=> 3-Oxoacyl-[acyl-carrier protein] + NADPH + H+ (R02767, EC 1.1.1.100). Catalysed by 3-oxoacyl-[acyl-carrier protein] reductase: fabG.
- (3R)-3-Hydroxyacyl-[acyl-carrier protein] <=> trans-2,3-Dehydroacyl-[acyl-carrier protein]. (3R)-3-Hydroxyacyl-[acyl-carrier protein] <=> trans-2,3-Dehydroacyl-[acyl-carrier protein] + H2O (R10208, EC 4.2.1.59). Catalysed by 3-hydroxyacyl-[acyl-carrier-protein] dehydratase: fabZ.
- trans-2,3-Dehydroacyl-[acyl-carrier protein] <=> Acyl-[acyl-carrier protein]. Acyl-[acyl-carrier protein] + NAD+ <=> trans-2,3-Dehydroacyl-[acyl-carrier protein] + NADH + H+ (R01403, EC 1.3.1.9). Catalysed by enoyl-[acyl-carrier protein] reductase II: fabK.
- Hexadecanoyl-[acp] + Malonyl-[acyl-carrier protein] => 3-Oxostearoyl-[acp]. Hexadecanoyl-[acp] + Malonyl-[acyl-carrier protein] <=> 3-Oxostearoyl-[acp] + Acyl-carrier protein + CO2 (R07762, EC 2.3.1.179). Catalysed by 3-oxoacyl-[acyl-carrier-protein] synthase II: fabF.
- 3-Oxostearoyl-[acp] <=> (3R)-3-Hydroxyoctadecanoyl-[acyl-carrier protein]. 3-Oxostearoyl-[acp] + NADPH + H+ <=> (3R)-3-Hydroxyoctadecanoyl-[acyl-carrier protein] + NADP+ (R07763, EC 1.1.1.100). Catalysed by 3-oxoacyl-[acyl-carrier protein] reductase: fabG.
- (3R)-3-Hydroxyoctadecanoyl-[acyl-carrier protein] <=> (2E)-Octadecenoyl-[acp]. (3R)-3-Hydroxyoctadecanoyl-[acyl-carrier protein] <=> (2E)-Octadecenoyl-[acp] + H2O (R07764, EC 2.3.1.-, 4.2.1.-). Catalysed by 3-hydroxyacyl-[acyl-carrier-protein] dehydratase: fabZ.
- (2E)-Octadecenoyl-[acp] <=> Octadecanoyl-[acyl-carrier protein]. (2E)-Octadecenoyl-[acp] + NADH + H+ <=> Octadecanoyl-[acyl-carrier protein] + NAD+ (R07765, EC 1.3.1.9). Catalysed by enoyl-[acyl-carrier protein] reductase II: fabK.

Name of this pathway: Fatty acid biosynthesis - Intestinibacter bartlettii
KEGG pathway ibr00061
Class: Metabolism > Lipid metabolism

Modules complete in this genome:
- Fatty acid biosynthesis, initiation (M00082)
- Fatty acid biosynthesis, elongation (M00083)
